L-tryptophan biosynthesis in Paralysiella testudinis

Class: Amino-acid biosynthesis. Proteins placed by automatic annotation (unreviewed entries).

Sub-pathway: L-tryptophan from chorismate
Step 1 of 5: anthranilate synthase (EC 4.1.3.27). Genes: trpE (JQU52_13925, A0A892ZGJ0)
  chorismate + L-glutamine = anthranilate + pyruvate + L-glutamate + H(+) [RHEA:21732]
Step 2 of 5: anthranilate phosphoribosyltransferase (EC 2.4.2.18). Genes: trpD (JQU52_08075, A0A892ZGL8)
  N-(5-phospho-beta-D-ribosyl)anthranilate + diphosphate = 5-phospho-alpha-D-ribose 1-diphosphate + anthranilate [RHEA:11768]
Step 3 of 5: phosphoribosylanthranilate isomerase (EC 5.3.1.24). Genes: trpF (JQU52_08230, A0A892ZE14)
  N-(5-phospho-beta-D-ribosyl)anthranilate = 1-(2-carboxyphenylamino)-1-deoxy-D-ribulose 5-phosphate [RHEA:21540]
Step 4 of 5: indole-3-glycerol-phosphate synthase (EC 4.1.1.48). Genes: trpC (JQU52_06860, A0A892ZKC2)
  1-(2-carboxyphenylamino)-1-deoxy-D-ribulose 5-phosphate + H(+) = (1S,2R)-1-C-(indol-3-yl)glycerol 3-phosphate + CO2 + H2O [RHEA:23476]
Step 5 of 5: tryptophan synthase (EC 4.2.1.20). Genes: trpA (JQU52_08250, A0A892ZCT5), trpB (JQU52_09705, A0A892ZEB9), trpB (JQU52_08235, A0A892ZIJ4)
  (1S,2R)-1-C-(indol-3-yl)glycerol 3-phosphate + L-serine = D-glyceraldehyde 3-phosphate + L-tryptophan + H2O [RHEA:10532]
